EMBL GEMs Haemophilus haemoglobinophilus CCUG 3714: Methionine Metabolism
Organism: Haemophilus haemoglobinophilus CCUG 3714
17 reactions and 11 genes.
The model file names no subsystems; reactions are grouped by the subsystem or pathway that their identifiers have in BiGG, VMH, KEGG or MetaCyc, so a group may be only a fragment of its pathway.

1. S-adenosylhomocysteine nucleosidase, EC 3.2.2.9
   S-Adenosyl-L-homocysteine + H2O => Adenine + S-Ribosyl-L-homocysteine  (cytosol)
   Genes: WP_078218306.1

2. S-ribosylhomocysteine cleavage enzyme, EC 4.4.1.21
   S-Ribosyl-L-homocysteine => 4,5-dihydroxy-2,3-pentanedione + L-Homocysteine  (cytosol)
   Genes: WP_078219166.1

3. 4,5-dihydroxy-2,3-pentanedione cyclization (spontaneous)
   4,5-dihydroxy-2,3-pentanedione => H2O + 4-hydroxy-5-methyl-3(2H)-furanone  (cytosol)
   Genes: none (spontaneous)

4. Methionine synthase, EC 2.1.1.13
   5-Methyltetrahydrofolate + L-Homocysteine => H+ + L-Methionine + 5,6,7,8-Tetrahydrofolate  (cytosol)
   Genes: WP_078217605.1

5. Methionine adenosyltransferase, EC 2.5.1.6
   ATP + H2O + L-Methionine => S-Adenosyl-L-methionine + Phosphate + Diphosphate  (cytosol)
   Genes: WP_078218835.1

6. Methionine g lyase, EC 4.4.1.11
   H2O + L-Methionine => 2-Oxobutanoate + Ammonium + Methanethiol  (cytosol)

7. Methionine oxidation (spontaneous)
   Hydrogen peroxide + L-Methionine => H2O + L-Methionine Sulfoxide  (cytosol)
   Genes: none (spontaneous)

8. L-methionine-S-oxide reductase, EC 1.8.4.14
   L-Methionine Sulfoxide + Reduced thioredoxin => H2O + L-Methionine + Oxidized thioredoxin  (cytosol)
   Genes: WP_078218516.1 or (WP_078217841.1 and WP_078218505.1)

9. Methionine oxidation 2 (spontaneous)
   Hydrogen peroxide + L-Methionine => H2O + L-methionine-R-sulfoxide  (cytosol)
   Genes: none (spontaneous)

10. L-methionine-R-sulfoxide reductase, EC 1.8.4.14
   L-methionine-R-sulfoxide + Reduced thioredoxin => H2O + L-Methionine + Oxidized thioredoxin  (cytosol)
   Genes: WP_078218516.1

11. METS, EC 2.1.1.13
   5-Methyltetrahydrofolate + L-Homocysteine => L-Methionine + 5,6,7,8-Tetrahydrofolate  (cytosol)
   Genes: WP_078217605.1

12. Homoserine O trans acetylase, EC 2.3.1.31
   Acetyl-CoA + L-Homoserine <=> CoA + O Acetyl L homoserine  (cytosol)
   Genes: WP_078218881.1

13. Metb1, EC 2.5.1.48
   L-Cysteine + O Acetyl L homoserine => Acetate + L-Cystathionine + H+  (cytosol)

14. Cystathionine b-lyase, EC 4.4.1.8
   L-Cystathionine + H2O => L-Homocysteine + Ammonium + Pyruvate  (cytosol)
   Genes: WP_078219066.1 or WP_078219257.1

15. Homoserine O-succinyltransferase, EC 2.3.1.46
   L-Homoserine + Succinyl-CoA => CoA + O-Succinyl-L-homoserine  (cytosol)

16. O succinylhomoserine lyase  H2S, EC 2.5.1.-, 2.5.1.48
   Hydrogen sulfide + O-Succinyl-L-homoserine => L-Homocysteine + Succinate  (cytosol)
   Genes: WP_078217839.1

17. O succinylhomoserine lyase  elimination   reversible, EC 4.2.99.9
   H2O + O-Succinyl-L-homoserine => 2-Oxobutanoate + H+ + Ammonium + Succinate  (cytosol)
   Genes: WP_078217839.1

Genes: WP_078218306.1, WP_078219066.1, WP_078219257.1, WP_078218881.1, WP_078218835.1, WP_078217605.1, WP_078218516.1, WP_078217841.1, WP_078218505.1, WP_078219166.1, WP_078217839.1